AGORA2 Staphylococcus aureus ST228 18412: Pentose and glucuronate interconversions
Organism: Staphylococcus aureus ST228 18412
3 reactions and 3 genes.

reaction | equation | compartment | EC | gene rule | PMID
ABTOXy: L-arabinitol:NADP oxidoreductase | L-arabinitol + NADP+ <=> L-arabinose + H+ + NADPH | cytosol | 1.1.1.21 | Staphylococcus_aureus_ST228_18412__.RAST.CDS.1659 or Staphylococcus_aureus_ST228_18412__.RAST.CDS.655 | -
RB5PE: L-ribulose-5-phosphate 3-epimerase | L-Ribulose 5-phosphate <=> L-Xylulose 5-phosphate | cytosol | 5.1.3.22, 5.-.-.- | 1075082.3.1087_38.peg | -
UDPGDr: UDPglucoseNAD+ oxidoreductase | H2O + 2 NAD+ + UDPglucose <=> 3 H+ + 2 NADH + UDP-D-glucuronate | cytosol | 1.1.1.22 | - | -

Genes: Staphylococcus_aureus_ST228_18412__.RAST.CDS.1659, Staphylococcus_aureus_ST228_18412__.RAST.CDS.655, 1075082.3.1087_38.peg